# Selenocompound metabolism - Tepiditoga spiralis
KEGG pathway ocy00450
Organism: Tepiditoga spiralis (Prokaryotes > Bacteria > Thermotogota > Tepiditoga)
Genes are placed on KEGG's reference pathway by orthology. The organism may not use every step.
Class: Metabolism > Metabolism of other amino acids

Reactions:
L-Selenocysteine => L-Alanine + Hydrogen selenide. L-Selenocysteine + Reduced acceptor <=> Hydrogen selenide + L-Alanine + Acceptor (R03599, EC 4.4.1.16). Catalysed by cysteine desulfurase / selenocysteine lyase: csd (OSSY52_06560).
Selenohomocysteine => L-Selenomethionine. Selenohomocysteine + 5-Methyltetrahydropteroyltri-L-glutamate <=> L-Selenomethionine + Tetrahydropteroyltri-L-glutamate (R09365, EC 2.1.1.13). Catalysed by 5-methyltetrahydrofolate--homocysteine methyltransferase: metH (OSSY52_04150).
L-Selenomethionine => Selenomethionyl-tRNA(Met). ATP + L-Selenomethionine + tRNA(Met) <=> AMP + Diphosphate + Selenomethionyl-tRNA(Met) (R04773, EC 6.1.1.10). Catalysed by methionyl-tRNA synthetase: metG (OSSY52_18440).
Selenite => Hydrogen selenide. Hydrogen selenide + 3 NADP+ + 3 H2O <=> Selenite + 3 NADPH + 5 H+ (R03596, EC 1.8.1.9). Catalysed by thioredoxin reductase (NADPH): OSSY52_14990.
Methylselenic acid => Methaneselenol. 2 NADPH + 2 H+ + Methylselenic acid <=> 2 NADP+ + 2 H2O + Methaneselenol (R09372, EC 1.8.1.9). Catalysed by thioredoxin reductase (NADPH): OSSY52_14990.

Compounds on the reference map, across all species:
Protein; L-Alanine; Hydrogen selenide; Dimethyl selenide; Selenophosphoric acid; L-Selenomethionine; Selenomethionyl-tRNA(Met); Selenite; Adenylyl selenate; L-Selenocysteine; Se-Methyl-L-selenocysteine; Se-Methylselenomethionine; gamma-Glutamyl-Se-methylselenocysteine; Selenate; Selenohomocysteine; L-Selenocystathionine; Methaneselenol; L-Seryl-tRNA(Sec); L-Selenocysteinyl-tRNA(Sec); O-Phosphoseryl-tRNA(Sec); Selenodiglutathione; Glutathioselenol; Trimethylselenonium; 1-Methylseleno-N-acetyl-D-galactosamine; Methylselenic acid; Methylselenopyruvate; Methylselenocysteine Se-oxide
